Exchange/demand reaction in Paraburkholderia fungorum
Subsystem of Paraburkholderia_fungorum_MAG_06_testmultiplegenomes (TheMEMOLab/SalmonMicrobialGenomeAtlas_SMGA), a genome-scale metabolic model of Paraburkholderia fungorum. It holds 114 reactions.
The model file names no subsystems; reactions are grouped by the subsystem or pathway that their identifiers have in BiGG, VMH, KEGG or MetaCyc, so a group may be only a fragment of its pathway.

reaction | equation | compartment | EC | gene rule | PMID
DM_atp_c_ | ATP + H2O => H+ + ADP + Phosphate | cytosol | - | - | -
Boundary reactions, extracellular space, both ways: 1,2-Diacyl-sn-glycerol (dioctadecanoyl, n-C18:0); 26dap_M; 4-Hydroxybenzoate; N-Acetyl-D-glucosamine; L-Alanine; D-Alanyl-D-alanine; Allantoin; S-Adenosyl-L-methionine; AMP; L-Arabinose; Arbutin; L-Arginine; L-Asparagine; L-Aspartate; (R)-3-Hydroxybutanoate; Biotin; Butanesulfonate; Calcium; Cob(I)alamin; Cadmium; Cys Gly; Citrate; Chloride; CMP; CO2; Co2+; Cytosine; Copper; L-Cysteine; Deoxyadenosine; Deoxyguanosine; DTTP; Ethanesulfonate; Iron (Fe3+); Folate; Formate; D-Fructose; Fumarate; D-Galactonate; Galactitol; D-Glucosamine; D-Glucose; L-Glutamine; L-Glutamate; Glycine; Glycine betaine; Glycerol; Glycerol 3-phosphate; glycys; Reduced glutathione; GTP; H+; Hydrogen; H2O; Hexanesulfonate; Mercury charged 2; L-Histidine; L-Isoleucine; Isethionic acid; Potassium; L-Lactate; L-Leucine; L-Lysine; D-Malate; Maltose; D-Mannose; Methanol; D-Methionine; L-Methionine; L-methionine-R-sulfoxide; L-Methionine Sulfoxide; Magnesium; Manganese; D-Mannitol; Methanesulfonate; Sodium; Nicotinate; Nicotinamide adenine dinucleotide phosphate; Ammonium; Nickel; O2; Oxalate; Pb; L-Phenylalanine; Protoheme; Phosphate; pnto_R; L-Proline; Putrescine; Pyridoxal; Riboflavin; Salicin; D-Sorbitol; L-Serine; Sulfate; Spermidine; Succinate; Sucrose; Sulfoacetate; Taurine; Thiamin; L-Threonine; Thymine; Trehalose; L-Tryptophan; Thiosulfate; L-Tyrosine; Uracil; L-Valine; Xanthine; D-Xylose; Zinc.
Boundary reactions, cytosol, both ways: Biomass: total.